Organism: Arabidopsis thaliana
Source: MapMan bin assignment (PLAZA 5.0)

Subunit alpha (2):
- RGTA1 (RAB geranylgeranyl transferase alpha subunit 1)
- RGTA2 (RAB geranylgeranyl transferase alpha subunit 2)

Subunit beta (2):
RGTB1 RGTB2

Accessory subunit (1):
- REP (Rab escort protein)

MapMan bin: Vesicle trafficking > post-Golgi trafficking > vesicle tethering > RAB-GTPase membrane association > RAB-GTPase geranylgeranyltransferase (RGT) complex
Identifier: 22.3.4.4.1
Parent bin: Vesicle trafficking > post-Golgi trafficking > vesicle tethering > RAB-GTPase membrane association
Child terms with annotated genes: Vesicle trafficking > post-Golgi trafficking > vesicle tethering > RAB-GTPase membrane association > RAB-GTPase geranylgeranyltransferase (RGT) complex > subunit alpha (2); Vesicle trafficking > post-Golgi trafficking > vesicle tethering > RAB-GTPase membrane association > RAB-GTPase geranylgeranyltransferase (RGT) complex > subunit beta (2); Vesicle trafficking > post-Golgi trafficking > vesicle tethering > RAB-GTPase membrane association > RAB-GTPase geranylgeranyltransferase (RGT) complex > accessory subunit (1)
